Target: SALL1
Organism: Homo sapiens
Evidence: text mining, prediction, high-throughput screens or automatic expansion of pathway diagrams; not curated as such by hand
Identifier: Q9NSC2
Protein name: Sal-like protein 1

Text-mined or predicted regulation:
- SALL1 (Sal-like protein 1) induces transcription of SALL1 [ExTRI; PMID 16670092, 19942929]
- SIX1 (Homeobox protein SIX1) induces transcription of SALL1 [ExTRI; PMID 12783782, 16670092]
- ESR1 (Estrogen receptor) induces transcription of SALL1 [ExTRI; PMID 20127799]
- HIF1A (Hypoxia-inducible factor 1-alpha) regulates transcription of SALL1 [HTRIdb, PAZAR, DoRothEA confidence D; PMID 19828020]
- HOXA13 (Homeobox protein Hox-A13) represses transcription of SALL1 [GEREDB; PMID 19168674]
- HOXD13 (Homeobox protein Hox-D13) represses transcription of SALL1 [GEREDB; PMID 19168674]
- Transcription factors without a cited paper, each regulates transcription of SALL1: CEBPA, CTCF, EGR1, FOS, FOXA1, FOXP1, HNF4A, PRDM14, SOX2, STAT1, TP53 [PAZAR, DoRothEA confidence D]; E2F2 [RegNetwork, TRED, DoRothEA confidence D]; MBD2 [ReMap, DoRothEA confidence D]; VDR [HOCOMOCO, PAZAR, DoRothEA confidence C]